Glycine, serine, alanine, and threonine metabolism in Aquimarina agarilytica ZC1
Subsystem of EMBL GEMs Aquimarina agarilytica ZC1, a genome-scale metabolic model of Aquimarina agarilytica ZC1. It holds 3 reactions and 2 genes.
The model file names no subsystems; reactions are grouped by the subsystem or pathway that their identifiers have in BiGG, VMH, KEGG or MetaCyc, so a group may be only a fragment of its pathway.

- L-2-Amino-3-oxobutanoate + CoA -> Acetyl-CoA + Glycine in the cytosol. Glycine C acetyltransferase  irreversible (EC 2.3.1.37), encoded by WP_010182515.1.
- L-Allo-threonine -> Acetaldehyde + Glycine in the cytosol. L-allo-Threonine Aldolase (EC 4.1.2.5), encoded by WP_010178320.1.
- L-Threonine -> Acetaldehyde + Glycine in the cytosol. Threonine aldolase (EC 4.1.2.5), encoded by WP_010178320.1.